Fatty acid biosynthesis in Streptomyces bungoensis

Class: Lipid metabolism. Proteins placed by automatic annotation (unreviewed entries).

Member: beta-ketoacyl-[acyl-carrier-protein] synthase III (EC 2.3.1.180). Genes: fabH (AQJ66_04020, A0A101TCA0), fabH (AQJ66_12400, A0A117REA0), fabH (AQJ66_00485, A0A117RGZ5)
  malonyl-[ACP] + acetyl-CoA + H(+) = 3-oxobutanoyl-[ACP] + CO2 + CoA [RHEA:12080]
Member: 3-oxoacyl-[acyl-carrier-protein] reductase (EC 1.1.1.100). Genes: AQJ66_31110 (A0A101SR70)
  a (3R)-hydroxyacyl-[ACP] + NADP(+) = a 3-oxoacyl-[ACP] + NADPH + H(+) [RHEA:17397]
Member: beta-ketoacyl-[acyl-carrier-protein] synthase I (EC 2.3.1.41); beta-ketoacyl-[acyl-carrier-protein] synthase II (EC 2.3.1.179). Genes: AQJ66_12410 (A0A101T552)
  a fatty acyl-[ACP] + malonyl-[ACP] + H(+) = a 3-oxoacyl-[ACP] + holo-[ACP] + CO2 [RHEA:22836]
  (9Z)-hexadecenoyl-[ACP] + malonyl-[ACP] + H(+) = 3-oxo-(11Z)-octadecenoyl-[ACP] + holo-[ACP] + CO2 [RHEA:55040]
Other members. Genes: acpP (AQJ66_12405, A0A101T5D6)
